RNA processing > RNA modification > tRNA methylation > tRNA guanosine-methyltransferase (TRM3)
Brassica oleracea, MapMan bin assignment (PLAZA 5.0)

Identifier: 16.5.7.8
Parent bin: RNA processing > RNA modification > tRNA methylation

Genes assigned to this bin (1):
- BolC1t01093H
